Organism: Triticum aestivum
Source: MapMan bin assignment (PLAZA 5.0)

Genes assigned to this bin (14):
LOC123058213 LOC123065283 LOC123074407 TraesCS1A03G0795000 TraesCS6A03G0742400 TraesCS6A03G0742500 TraesCS6A03G0742600 TraesCS6B03G0880500 TraesCS6B03G0880600 TraesCS6B03G0880700 TraesCS6B03G1088000 TraesCS6D03G0624700 TraesCS6D03G0625100 TraesCS6D03G0775300

MapMan bin: Phytohormone action > signalling peptides > CRP (cysteine-rich-peptide) category > STIG1-peptide activity > STIG1/GRI-precursor polypeptide
Identifier: 11.10.2.2.1
Parent bin: Phytohormone action > signalling peptides > CRP (cysteine-rich-peptide) category > STIG1-peptide activity
